# Selenocompound metabolism - Serratia ureilytica
KEGG pathway suri00450
Organism: Serratia ureilytica (Prokaryotes > Bacteria > Enterobacteria > Serratia)
The steps and any description are KEGG's general ones. This genome's genes are matched to them by orthology.
Class: Metabolism > Metabolism of other amino acids

## Reactions
  L-Selenocysteine => L-Alanine + Hydrogen selenide. L-Selenocysteine + Reduced acceptor <=> Hydrogen selenide + L-Alanine + Acceptor (R03599, EC 4.4.1.16). Catalysed by cysteine desulfurase / selenocysteine lyase: sufS (J0X03_12955).
  Hydrogen selenide => Selenophosphoric acid. ATP + Hydrogen selenide + H2O <=> AMP + Selenophosphoric acid + Orthophosphate (R03595, EC 2.7.9.3). Catalysed by selenide, water dikinase: selD (J0X03_10290).
  L-Seryl-tRNA(Sec) + Selenophosphoric acid => L-Selenocysteinyl-tRNA(Sec). L-Seryl-tRNA(Sec) + Selenophosphoric acid <=> L-Selenocysteinyl-tRNA(Sec) + Orthophosphate (R08219, EC 2.9.1.1). Catalysed by L-seryl-tRNA(Ser) seleniumtransferase: J0X03_02400, selA (J0X03_23550).
  Selenate => Adenylyl selenate. ATP + Selenate <=> Diphosphate + Adenylyl selenate (R04929, EC 2.7.7.4). Catalysed by sulfate adenylyltransferase subunit 1: cysN (J0X03_20120); sulfate adenylyltransferase subunit 2: cysD (J0X03_20125).
  Se-Methyl-L-selenocysteine => Methaneselenol. Se-Methyl-L-selenocysteine + H2O <=> Pyruvate + Ammonia + Methaneselenol (R09366, EC 4.4.1.1). Catalysed by cystathionine gamma-lyase: J0X03_15670.
  L-Selenocysteine => L-Selenocystathionine. O-Phosphorylhomoserine + L-Selenocysteine <=> L-Selenocystathionine + Orthophosphate (R04944, EC 2.5.1.48). Catalysed by cystathionine gamma-synthase: metB (J0X03_00435).
  L-Selenocystathionine => Selenohomocysteine. L-Selenocystathionine + H2O <=> Selenohomocysteine + Ammonia + Pyruvate (R04941, EC 4.4.1.13). Catalysed by cysteine-S-conjugate beta-lyase: metC (J0X03_03045), J0X03_23730; cysteine-S-conjugate beta-lyase: J0X03_09935, J0X03_12600.
  Selenohomocysteine => L-Selenomethionine. Selenohomocysteine + 5-Methyltetrahydropteroyltri-L-glutamate <=> L-Selenomethionine + Tetrahydropteroyltri-L-glutamate (R09365, EC 2.1.1.13, 2.1.1.14). Catalysed by 5-methyltetrahydrofolate--homocysteine methyltransferase: metH (J0X03_01830); 5-methyltetrahydropteroyltriglutamate--homocysteine methyltransferase: J0X03_03685, metE (J0X03_22840).
  L-Selenomethionine => Methaneselenol. L-Selenomethionine + H2O <=> Methaneselenol + Ammonia + 2-Oxobutanoate (R04770, EC 4.4.1.1, 4.4.1.11). Catalysed by cystathionine gamma-lyase: J0X03_15670; methionine-gamma-lyase: J0X03_20190.
  L-Selenomethionine => Selenomethionyl-tRNA(Met). ATP + L-Selenomethionine + tRNA(Met) <=> AMP + Diphosphate + Selenomethionyl-tRNA(Met) (R04773, EC 6.1.1.10). Catalysed by methionyl-tRNA synthetase: metG (J0X03_15985).
  L-Selenocysteine => L-Selenocystathionine. O-Succinyl-L-homoserine + L-Selenocysteine <=> L-Selenocystathionine + Succinate (R04946, EC 2.5.1.48). Catalysed by cystathionine gamma-synthase: metB.
  Selenite => Hydrogen selenide. Hydrogen selenide + 3 NADP+ + 3 H2O <=> Selenite + 3 NADPH + 5 H+ (R03596, EC 1.8.1.9). Catalysed by thioredoxin reductase (NADPH): trxB (J0X03_15325).
  Methylselenic acid => Methaneselenol. 2 NADPH + 2 H+ + Methylselenic acid <=> 2 NADP+ + 2 H2O + Methaneselenol (R09372, EC 1.8.1.9). Catalysed by thioredoxin reductase (NADPH): trxB.
